# Armh3
Organism: Rattus norvegicus (translated from human by orthology)
Identifier: A0A8I5ZM80

Regulation collected from pathway and interaction resources:
A0A0G2JSI8 regulates transcription of Armh3 [HTRIdb; PMID 20610535]
E2f4 regulates transcription of Armh3 [HTRIdb; PMID 17531812]